Glycerophospholipid metabolism in Halonotius pteroides

Class: Membrane lipid metabolism. Proteins placed by automatic annotation (unreviewed entries).

Member: geranylgeranylglycerol-phosphate geranylgeranyltransferase (EC 2.5.1.42). Genes: DP106_06330 (A0A3A6QB12)
  sn-3-O-(geranylgeranyl)glycerol 1-phosphate + (2E,6E,10E)-geranylgeranyl diphosphate = 2,3-bis-O-(geranylgeranyl)-sn-glycerol 1-phosphate + diphosphate [RHEA:18109]
Member: sn-glycerol-1-phosphate dehydrogenase (EC 1.1.1.261). Genes: egsA (DP106_01145, A0A3A6Q9I9)
  sn-glycerol 1-phosphate + NAD(+) = dihydroxyacetone phosphate + NADH + H(+) [RHEA:21412]
  sn-glycerol 1-phosphate + NADP(+) = dihydroxyacetone phosphate + NADPH + H(+) [RHEA:21416]
Member: phosphoglycerol geranylgeranyltransferase (EC 2.5.1.41). Genes: DP106_10115 (A0A3A6QD17)
  sn-glycerol 1-phosphate + (2E,6E,10E)-geranylgeranyl diphosphate = sn-3-O-(geranylgeranyl)glycerol 1-phosphate + diphosphate [RHEA:23404]
Member: CDP-2,3-bis-(O-geranylgeranyl)-sn-glycerol synthase (EC 2.7.7.67). Genes: carS (DP106_10975, A0A3A6QLR9)
  2,3-bis-O-(geranylgeranyl)-sn-glycerol 1-phosphate + CTP + H(+) = CDP-2,3-bis-O-(geranylgeranyl)-sn-glycerol + diphosphate [RHEA:25690]
